Target: ARID4A
Organism: Homo sapiens
Evidence: text mining, prediction, high-throughput screens or automatic expansion of pathway diagrams; not curated as such by hand
Identifier: P29374
Protein name: AT-rich interactive domain-containing protein 4A

Text-mined or predicted regulation:
- ARID4A (AT-rich interactive domain-containing protein 4A) induces transcription of ARID4A [ExTRI; PMID 21148318]
- FOS (Protein c-Fos) regulates transcription of ARID4A [ENCODE-proximal, PAZAR, DoRothEA confidence D; PMID 20139302]
- Transcription factors without a cited paper, each regulates transcription of ARID4A: CEBPA, CTCF, EGR1, ESR1, MITF, STAT1, TFAP2C [PAZAR, DoRothEA confidence D]; ELK1 [HOCOMOCO, JASPAR, ReMap, DoRothEA confidence C]; ESR2, TEAD2, ZNF197 [ReMap, DoRothEA confidence D]; ETS1 [JASPAR, PAZAR, DoRothEA confidence C]; FOXJ2, ZNF766 [ARACNe-GTEx, ReMap, DoRothEA confidence C]; IRF3 [ENCODE-proximal, ReMap, DoRothEA confidence D]; MYC, NFIC [RegNetwork, TRED, DoRothEA confidence D]; NFYA, NFYB [ENCODE-proximal]; SP1 [ARACNe-GTEx, ENCODE-proximal, RegNetwork, TRED, DoRothEA confidence D]